One subsystem of EMBL GEMs Marinospirillum celere DSM 18438, a genome-scale metabolic model of Marinospirillum celere DSM 18438: 9 reactions and 12 genes.
The model file names no subsystems; reactions are grouped by the subsystem or pathway that their identifiers have in BiGG, VMH, KEGG or MetaCyc, so a group may be only a fragment of its pathway.

- Acetate + ATP <-> Acetyl phosphate + ADP in the cytosol. Acetate kinase (EC 2.7.2.15), encoded by WP_091960282.1.
- Acetyl-CoA + Phosphate <-> Acetyl phosphate + Coenzyme A in the cytosol. Phosphotransacetylase (EC 2.3.1.8), encoded by WP_091960279.1.
- Acetate + ATP + Coenzyme A -> Acetyl-CoA + AMP + Diphosphate in the cytosol. Acetyl-CoA synthetase (EC 6.2.1.1), encoded by WP_091961900.1 or WP_091965252.1.
- Acetaldehyde + Coenzyme A + Nicotinamide adenine dinucleotide <-> Acetyl-CoA + H+ + Nicotinamide adenine dinucleotide - reduced in the cytosol. Acetaldehyde dehydrogenase (acetylating) (EC 1.2.1.10), encoded by WP_091961671.1.
- Flavin adenine dinucleotide oxidized + L-Malate -> Flavin adenine dinucleotide reduced + Oxaloacetate in the cytosol. (S)-Malate:(acceptor) oxidoreductase (EC 1.1.5.4), encoded by WP_091958891.1.
- H+ + Oxaloacetate -> CO2 + Pyruvate in the cytosol. Oxaloacetate decarboxylase (EC 4.1.1.3), encoded by WP_091958716.1 or (WP_091964235.1 and WP_091964238.1 and WP_091964241.1).
- D-Lactate + Nicotinamide adenine dinucleotide <-> H+ + Nicotinamide adenine dinucleotide - reduced + Pyruvate in the cytosol. D-lactate dehydrogenase (EC 1.1.1.28), encoded by WP_091964229.1.
- Acetaldehyde + H+ + Nicotinamide adenine dinucleotide - reduced -> Ethanol + Nicotinamide adenine dinucleotide in the cytosol. Alcohol dehydrogenase  reverse rxn  acetaldehyde   ethanol (EC 1.1.1.71), encoded by WP_091959112.1.
- Ethanol + Nicotinamide adenine dinucleotide <-> Acetaldehyde + H+ + Nicotinamide adenine dinucleotide - reduced in the cytosol. Alcohol dehydrogenase (ethanol) (EC 1.1.1.71), encoded by WP_091959112.1.

Genes: WP_091961671.1, WP_091960282.1, WP_091961900.1, WP_091965252.1, WP_091959112.1, WP_091958891.1, WP_091964229.1, WP_091958716.1, WP_091964235.1, WP_091964238.1, WP_091964241.1, WP_091960279.1

Subsystem: Pyruvate metabolism